Cofactor and Prosthetic Group Biosynthesis in Flavobacterium psychrophilum JIP02 86
Subsystem of EMBL GEMs Flavobacterium psychrophilum JIP02 86, a genome-scale metabolic model of Flavobacterium psychrophilum JIP02 86. It holds 105 reactions and 82 genes.
The model file names no subsystems; reactions are grouped by the subsystem or pathway that their identifiers have in BiGG, VMH, KEGG or MetaCyc, so a group may be only a fragment of its pathway.

- 4-amino-4-deoxychorismate -> 4-Aminobenzoate + H+ + Pyruvate in the cytosol. 4-aminobenzoate synthase (EC 4.1.3.38), encoded by YP_001296107.1.
- 4-Aminobenzoate + 6-hydroxymethyl-dihydropterin pyrophosphate -> Dihydropteroate + Diphosphate in the cytosol. Dihydropteroate synthase (EC 2.5.1.15), encoded by YP_001296310.1.
- ATP + Dihydropteroate + L-Glutamate -> ADP + 7,8-Dihydrofolate + H+ + Phosphate in the cytosol. Dihydrofolate synthase (EC 6.3.2.17), encoded by YP_001295464.1 or YP_001296310.1.
- 7,8-Dihydrofolate + H+ + NADPH <-> NADP+ + 5,6,7,8-Tetrahydrofolate in the cytosol. Dihydrofolate reductase (EC 1.5.1.3), encoded by YP_001295259.1.
- Glyceraldehyde 3-phosphate + H+ + Pyruvate -> CO2 + 1-deoxy-D-xylulose 5-phosphate in the cytosol. 1-deoxy-D-xylulose 5-phosphate synthase (EC 2.2.1.7), encoded by YP_001295213.1.
- 1-deoxy-D-xylulose 5-phosphate + NAD+ + O-Phospho-4-hydroxy-L-threonine -> CO2 + H+ + 2 H2O + NADH + Pyridoxine 5'-phosphate + Phosphate in the cytosol. Pyridoxine 5'-phosphate synthase, encoded by YP_001297238.1 or (YP_001296955.1 and YP_001297238.1).
- O2 + Pyridoxine 5'-phosphate -> Hydrogen peroxide + Pyridoxal 5'-phosphate in the cytosol. Pyridoxine 5'-phosphate oxidase (EC 1.4.3.5), encoded by YP_001296578.1.
- D-Alanine + Pyridoxal 5'-phosphate -> Pyridoxamine 5'-phosphate + Pyruvate in the cytosol. D-alanine transaminase, encoded by YP_001295601.1.
- H2O + Pyridoxamine 5'-phosphate -> Phosphate + Pyridoxamine in the cytosol. Hypothetical enyme (EC 3.1.3.74), no gene assigned.
- H2O + O2 + Pyridoxamine 5'-phosphate -> Hydrogen peroxide + Ammonium + Pyridoxal 5'-phosphate in the cytosol. Pyridoxamine 5'-phosphate oxidase (EC 1.4.3.5), encoded by YP_001296578.1.
- L-Alanine + Pyridoxal 5'-phosphate -> Pyridoxamine 5'-phosphate + Pyruvate in the cytosol. Alanine transaminase, encoded by YP_001295601.1.
- ATP + Dehydroglycine + 1-deoxy-D-xylulose 5-phosphate + H+ + IscS with bound sulfur + NADPH -> 4-Methyl-5-(2-phosphoethyl)-thiazole + AMP + CO2 + 2 H2O + IscS sulfur acceptor protein + NADP+ + Diphosphate in the cytosol. Thiazole phosphate synthesis, no gene assigned.
- 2-Methyl-4-amino-5-hydroxymethylpyrimidine diphosphate + 4-Methyl-5-(2-phosphoethyl)-thiazole + H+ -> Diphosphate + Thiamin monophosphate in the cytosol. Thiamine-phosphate diphosphorylase (EC 2.5.1.3), encoded by YP_001295360.1.
- ATP + Thiamin monophosphate -> ADP + Thiamine diphosphate in the cytosol. Thiamine-phosphate kinase (EC 2.7.4.16), encoded by YP_001297182.1.
- 2-Oxoglutarate + H+ + Thiamine diphosphate -> CO2 + Succinate semialdehyde-thiamin diphosphate anion in the cytosol. 2-oxoglutarate decarboxylase (EC 4.1.1.71), no gene assigned.
- Isochorismate + Succinate semialdehyde-thiamin diphosphate anion -> 2-Succinyl-6-hydroxy-2,4-cyclohexadiene-1-carboxylate + Pyruvate + Thiamine diphosphate in the cytosol. 2-succinyl-6-hydroxy-2,4-cyclohexadiene 1-carboxylate synthase, encoded by YP_001296550.1.
- 2-Succinyl-6-hydroxy-2,4-cyclohexadiene-1-carboxylate -> H2O + O-Succinylbenzoate in the cytosol. O-succinylbenzoate-CoA synthase (EC 4.2.1.113), no gene assigned.
- ATP + CoA + O-Succinylbenzoate -> AMP + Diphosphate + O-Succinylbenzoyl-CoA in the cytosol. O-succinylbenzoate-CoA ligase (EC 6.2.1.26), encoded by YP_001296477.1.
- O-Succinylbenzoyl-CoA -> CoA + 1,4-Dihydroxy-2-naphthoate in the cytosol. Naphthoate synthase (EC 4.1.3.36), encoded by YP_001295402.1.
- 1,4-Dihydroxy-2-naphthoate + All-trans-Octaprenyl diphosphate -> 2-Demethylmenaquinone 8 + CO2 + H+ + Diphosphate in the cytosol. 1,4-dihydroxy-2-naphthoate octaprenyltransferase, encoded by YP_001295403.1.
- 1,4-Dihydroxy-2-naphthoate + H+ + All-trans-Octaprenyl diphosphate -> 2-Demethylmenaquinol 8 + CO2 + Diphosphate in the cytosol. 1,4-dihydroxy-2-naphthoate octaprenyltransferase (EC 2.5.1.74), encoded by YP_001295403.1.
- 2-Demethylmenaquinol 8 + S-Adenosyl-L-methionine -> S-Adenosyl-L-homocysteine + H+ + Menaquinol 8 in the cytosol. S-adenosylmethione:2-demthylmenaquinole methyltransferase (menaquinone 8) (EC 2.1.1.163), encoded by YP_001295258.1.
- L-Cysteine + IscS sulfur acceptor protein -> L-Alanine + IscS with bound sulfur in the cytosol. ISC Cysteine desulfuration, encoded by YP_001295627.1.
- 5-amino-1-(5-phospho-D-ribosyl)imidazole + H2O -> 4-Amino-2-methyl-5-phosphomethylpyrimidine + 2 Formate + 4 H+ in the cytosol. 4-amino-2-methyl-5-phosphomethylpyrimidine synthetase, encoded by YP_001295357.1.
- 4-Amino-2-methyl-5-phosphomethylpyrimidine + ATP -> 2-Methyl-4-amino-5-hydroxymethylpyrimidine diphosphate + ADP in the cytosol. Phosphomethylpyrimidine kinase (EC 2.7.4.7), encoded by YP_001295359.1.
- 5-amino-1-(5-phospho-D-ribosyl)imidazole + H2O + NAD+ -> 4-Amino-2-methyl-5-phosphomethylpyrimidine + 2 Formate + 3 H+ + NADH in the cytosol. 4-amino-2-methyl-5-phosphomethylpyrimidine synthetase, encoded by YP_001295357.1.
- L-Aspartate + H+ -> Beta-Alanine + CO2 in the cytosol. Aspartate 1-decarboxylase (EC 4.1.1.15), encoded by YP_001295045.1.
- Beta-Alanine + ATP + (R)-Pantoate -> AMP + H+ + (R)-Pantothenate + Diphosphate in the cytosol. Pantothenate synthase (EC 6.3.2.1), encoded by YP_001295046.1.
- ATP + (R)-Pantothenate -> D-4'-Phosphopantothenate + ADP + H+ in the cytosol. Pantothenate kinase (EC 2.7.1.33), encoded by YP_001296017.1 or YP_001297289.1.
- D-4'-Phosphopantothenate + CTP + L-Cysteine -> N-((R)-4-Phosphopantothenoyl)-L-cysteine + CMP + H+ + Diphosphate in the cytosol. Phosphopantothenate-cysteine ligase (EC 6.3.2.5), encoded by YP_001296708.1.
- N-((R)-4-Phosphopantothenoyl)-L-cysteine + H+ -> CO2 + Pantetheine 4'-phosphate in the cytosol. Phosphopantothenoylcysteine decarboxylase (EC 4.1.1.36), encoded by YP_001296708.1.
- ATP + H+ + Pantetheine 4'-phosphate -> Dephospho-CoA + Diphosphate in the cytosol. Pantetheine-phosphate adenylyltransferase (EC 2.7.7.3), encoded by YP_001295575.1.
- ATP + Dephospho-CoA -> ADP + CoA + H+ in the cytosol. Dephospho-CoA kinase (EC 2.7.1.24), encoded by YP_001296699.1.
- L-Aspartate + Fumarate -> H+ + Iminoaspartate + Succinate in the cytosol. L-aspartate oxidase (EC 1.5.99), no gene assigned.
- Dihydroxyacetone phosphate + Iminoaspartate -> 2 H2O + Phosphate + Quinolinate in the cytosol. Quinolinate synthase (EC 2.5.1.72), no gene assigned.
- 2 H+ + 5-Phospho-alpha-D-ribose 1-diphosphate + Quinolinate -> CO2 + Nicotinate D-ribonucleotide + Diphosphate in the cytosol. Nicotinate-nucleotide diphosphorylase (carboxylating) (EC 2.4.2.19), encoded by YP_001296725.1.
- L-Cysteine + Dethiobiotin -> L-Alanine + Biotin + 2 H+ in the cytosol. Biotin synthase (ala-L producing), encoded by YP_001295170.1.
- Dethiobiotin + 2 Sulfur <-> Biotin + Hydrogen sulfide in the cytosol. Biotin synthase (EC 2.8.1.6), no gene assigned.
- S-Adenosyl-L-methionine + Dethiobiotin + Sulfur -> Biotin + 5'-Deoxyadenosine + H+ + L-Methionine in the cytosol. Biotin synthase (EC 2.8.1.6), encoded by YP_001295170.1.
- 5'-Deoxyadenosine + H2O -> 5'-deoxyribose + Adenine in the cytosol. 5'-deoxyadenosine nuclosidase, no gene assigned.
- D-Ribulose 5-phosphate -> 3,4-dihydroxy-2-butanone 4-phosphate + Formate + H+ in the cytosol. 3,4-Dihydroxy-2-butanone-4-phosphate synthase (EC 4.1.99.12), encoded by YP_001296465.1.
- 4-(1-D-Ribitylamino)-5-aminouracil + 3,4-dihydroxy-2-butanone 4-phosphate -> 6,7-Dimethyl-8-(1-D-ribityl)lumazine + 2 H2O + Phosphate in the cytosol. Riboflavin synthase (EC 2.5.1.78), encoded by YP_001296869.1 or (YP_001296869.1 and YP_001297239.1).
- 2 6,7-Dimethyl-8-(1-D-ribityl)lumazine -> 4-(1-D-Ribitylamino)-5-aminouracil + Riboflavin in the cytosol. Riboflavin synthase (EC 2.5.1.9), encoded by YP_001296869.1 or (YP_001296869.1 and YP_001297239.1).
- H+ + NADPH + Riboflavin -> NADP+ + Reduced riboflavin in the cytosol. Flavin reductase (EC 1.5.1.41), encoded by YP_001295439.1.
- H+ + NADH + Riboflavin -> NAD+ + Reduced riboflavin in the cytosol. Flavin reductase (NAD) (EC 1.5.1.41), encoded by YP_001295439.1.
- ATP + Riboflavin -> ADP + FMN + H+ in the cytosol. Riboflavin kinase (EC 2.7.1.26), encoded by YP_001295169.1.
- ATP + FMN + H+ -> FAD + Diphosphate in the cytosol. FMN adenylyltransferase (EC 2.7.7.2), encoded by YP_001295169.1.
- 2,3-dihydroxybenzoylserine + H2O -> 2,3-Dihydroxybenzoate + L-Serine in the cytosol. 2,3-dihydroxybenzoylserine hydrolase, no gene assigned.
- 2,3-Dihydroxybenzoate + ATP + H+ -> (2,3-Dihydroxybenzoyl)adenylate + Diphosphate in the cytosol. 2,3-dihydroxybenzoate adenylate synthase (EC 2.7.7.58), no gene assigned.
- 3 (2,3-Dihydroxybenzoyl)adenylate + 3 L-seryl-AMP -> 6 AMP + Enterochelin + 6 H+ in the cytosol. Enterochelin synthase, no gene assigned.
- ATP + H+ + L-Serine <-> Diphosphate + L-seryl-AMP in the cytosol. (L-seryl)adenylate synthase, no gene assigned.
- D-Erythrose 4-phosphate + H2O + NAD+ <-> 4-Phospho-D-erythronate + 2 H+ + NADH in the cytosol. Erythrose 4-phosphate dehydrogenase (EC 1.2.1.72), encoded by YP_001296352.1 or YP_001296489.1.
- 4-Phospho-D-erythronate + NAD+ <-> H+ + NADH + 2-Oxo-3-hydroxy-4-phosphobutanoate in the cytosol. Erythronate 4-phosphate (4per) dehydrogenase (EC 1.1.1.290), encoded by YP_001295004.1.
- L-Glutamate + 2-Oxo-3-hydroxy-4-phosphobutanoate <-> 2-Oxoglutarate + O-Phospho-4-hydroxy-L-threonine in the cytosol. O-Phospho-4-hydroxy-L-threonine:2-oxoglutarate aminotransferase (EC 2.6.1.52), no gene assigned.
- ATP + GDP -> AMP + H+ + Guanosine 3',5'-bis(diphosphate) in the cytosol. GDP diphosphokinase (EC 2.7.6.5), encoded by YP_001296735.1.
- H2O + Guanosine 3',5'-bis(diphosphate) -> GDP + Diphosphate in the cytosol. Guanosine-3',5'-bis(diphosphate) 3'-diphosphatase (EC 3.1.7.2), encoded by YP_001296629.1.
- Reduced glutathione + H2O -> Cys-Gly + L-Glutamate in the periplasm. Glutathione hydralase (periplasmic) (EC 3.4.19, 3.4.19.13), encoded by YP_001296595.1.
- GTP + H2O -> 2-Amino-4-hydroxy-6-(erythro-1,2,3-trihydroxypropyl)dihydropteridine triphosphate + Formate + H+ in the cytosol. GTP cyclohydrolase I (EC 3.5.4.16), encoded by YP_001295518.1.
- 2-Amino-4-hydroxy-6-(erythro-1,2,3-trihydroxypropyl)dihydropteridine triphosphate + H2O -> Dihydroneopterin monophosphate + H+ + Diphosphate in the cytosol. Dihydroneopterin triphosphate pyrophosphatase (EC 3.6.1.67), encoded by YP_001295582.1 or YP_001296051.1 or YP_001296875.2.
- Dihydroneopterin monophosphate + H2O -> Dihydroneopterin + Phosphate in the cytosol. Dihydroneopterin monophosphate dephosphorylase (EC 3.6.1.-), encoded by YP_001296051.1 or YP_001296875.2.
- Dihydroneopterin <-> 6-hydroxymethyl dihydropterin + Glycolaldehyde in the cytosol. Dihydroneopterin aldolase reversible (EC 4.1.2.25), encoded by YP_001295953.1 or YP_001297346.1.
- 6-hydroxymethyl dihydropterin + ATP -> 6-hydroxymethyl-dihydropterin pyrophosphate + AMP + H+ in the cytosol. 6-hydroxymethyl-dihydropterin pyrophosphokinase (EC 2.7.6.3), no gene assigned.
- GTP + 3 H2O -> 2,5-Diamino-6-(ribosylamino)-4-(3H)-pyrimidinone 5'-phosphate + Formate + 2 H+ + Diphosphate in the cytosol. GTP cyclohydrolase II (25drapp) (EC 3.5.4.25), encoded by YP_001296465.1.
- 2,5-Diamino-6-(ribosylamino)-4-(3H)-pyrimidinone 5'-phosphate + H+ + H2O -> 5-Amino-6-(5'-phosphoribosylamino)uracil + Ammonium in the cytosol. Diaminohydroxyphosphoribosylaminopryrimidine deaminase (25drapp) (EC 3.5.4.26), encoded by YP_001296890.1.
- 5-Amino-6-(5'-phosphoribosylamino)uracil + H+ + NADPH -> 5-Amino-6-(5'-phosphoribitylamino)uracil + NADP+ in the cytosol. 5-amino-6-(5-phosphoribosylamino)uracil reductase (EC 1.1.1.193), encoded by YP_001296890.1.
- 5-Amino-6-(5'-phosphoribitylamino)uracil + H2O -> 4-(1-D-Ribitylamino)-5-aminouracil + Phosphate in the cytosol. Pyrimidine phosphatase (EC 3.1.3.-), no gene assigned.
- ATP + GTP -> AMP + Guanosine 3'-diphosphate 5'-triphosphate + H+ in the cytosol. GTP diphosphokinase (EC 2.7.6.5), encoded by YP_001296735.1.
- Guanosine 3'-diphosphate 5'-triphosphate + H2O -> GTP + Diphosphate in the cytosol. Guanosine 3'-diphosphate 5'-triphosphate 3'-diphosphatase (EC 3.1.7.2), encoded by YP_001296629.1.
- 4-Amino-5-hydroxymethyl-2-methylpyrimidine + ATP -> 4-Amino-2-methyl-5-phosphomethylpyrimidine + ADP + H+ in the cytosol. Hydroxymethylpyrimidine kinase (ATP) (EC 2.7.1.49), encoded by YP_001295359.1.
- Chorismate <-> Isochorismate in the cytosol. Isochorismate synthase (EC 5.4.4.2), encoded by YP_001295578.1.
- Isopentenyl diphosphate <-> Dimethylallyl diphosphate in the cytosol. Isopentenyl-diphosphate D-isomerase (EC 5.3.3.2), encoded by YP_001296663.1.
- Dimethylallyl diphosphate + Isopentenyl diphosphate -> Geranyl diphosphate + Diphosphate in the cytosol. Dimethylallyltranstransferase (EC 2.5.1.1), encoded by YP_001296942.1 or YP_001297260.1.
- Geranyl diphosphate + Isopentenyl diphosphate -> Farnesyl diphosphate + Diphosphate in the cytosol. Geranyltranstransferase (EC 2.5.1.10), encoded by YP_001296942.1 or YP_001297260.1.
- Farnesyl diphosphate + 5 Isopentenyl diphosphate -> All-trans-Octaprenyl diphosphate + 5 Diphosphate in the cytosol. Octaprenyl pyrophosphate synthase (EC 2.5.1.90), encoded by YP_001296942.1.
- Farnesyl diphosphate + 8 Isopentenyl diphosphate -> 8 Diphosphate + Undecaprenyl diphosphate in the cytosol. Undecaprenyl diphosphate synthase (EC 2.5.1, 2.5.1.31, 2.5.1.), encoded by YP_001296959.1.
- H+ + Octanoyl-ACP (n-C8:0ACP) -> Acyl carrier protein + Octanoate (protein bound) in the cytosol. Lipoyl(octanoyl) transferase, encoded by YP_001296095.1.
- [4Fe-4S] iron-sulfur cluster + 2 S-Adenosyl-L-methionine + H+ + NAD+ + Octanoate (protein bound) -> [2Fe-2S] iron-sulfur cluster + 2 5'-Deoxyadenosine + 2 Fe2+ + Lipoate (protein bound) + 2 L-Methionine + NADH in the cytosol. Lipoate synthase, encoded by YP_001296351.1.
- [2Fe-2S] iron-sulfur cluster + S-Adenosyl-L-methionine + Dethiobiotin -> [2Fe-1S] desulfurated iron-sulfur cluster + Biotin + 5'-Deoxyadenosine + H+ + L-Methionine in the cytosol. Biotin synthase, encoded by YP_001295170.1.
- [2Fe-1S] desulfurated iron-sulfur cluster + ATP + H2O + SufBCD scaffold complex + SufSE with bound sulfur -> ADP + 5 H+ + Phosphate + SufBCD with bound [2Fe-2S] cluster + SufSE sulfur acceptor complex in the cytosol. SUF [2Fe-2S] regeneration, encoded by YP_001297243.1 and YP_001297245.1 and YP_001297247.1 and YP_001297248.1 and YP_001297249.1.
- ATP + FADH2 + 2 Fe2+ + H2O + SufBCD with bound [2Fe-2S] cluster + 2 SufSE with bound sulfur -> ADP + FAD + 7 H+ + Phosphate + SufBCD with two bound [2Fe-2S] clusters + 2 SufSE sulfur acceptor complex in the cytosol. SUF [2Fe-2S] Synthesis II, no gene assigned.
- FADH2 + 2 H+ + SufBCD with two bound [2Fe-2S] clusters -> FAD + SufBCD with bound [4Fe-4S] cluster in the cytosol. SUF [4Fe-4S] Reduction, encoded by YP_001297247.1 and YP_001297248.1 and YP_001297249.1.
- 4 H+ + SufBCD with bound [4Fe-4S] cluster -> [4Fe-4S] iron-sulfur cluster + SufBCD scaffold complex in the cytosol. SUF [4Fe-4S] Transfer, no gene assigned.
- L-Cysteine + SufSE sulfur acceptor complex -> L-Alanine + SufSE with bound sulfur in the cytosol. SUF Cysteine desulfuration, encoded by YP_001297243.1 and YP_001297245.1.
- Fe2+ + Protoporphyrin -> 2 H+ + Protoheme in the cytosol. Ferrochelatase (EC 4.99.1.1), encoded by YP_001294986.1.
- 3-Methyl-2-oxobutanoate + H2O + 5,10-Methylenetetrahydrofolate -> 2-Dehydropantoate + 5,6,7,8-Tetrahydrofolate in the cytosol. 3-methyl-2-oxobutanoate hydroxymethyltransferase (EC 2.1.2.11), encoded by YP_001295801.1.
- 2-Dehydropantoate + H+ + NADPH -> NADP+ + (R)-Pantoate in the cytosol. 2-dehydropantoate 2-reductase (EC 1.1.1.169), encoded by YP_001296459.1.
- H2O + NAD+ -> AMP + 2 H+ + NMN in the cytosol. NAD diphosphatase (EC 3.6.1.9), encoded by YP_001296716.1.
- ATP + H+ + NMN -> NAD+ + Diphosphate in the cytosol. Nicotinamide-nucleotide adenylyltransferase (EC 2.7.7.18), encoded by YP_001295081.1 or YP_001295121.1.
- ATP + NAD+ -> ADP + H+ + NADP+ in the cytosol. NAD kinase (EC 2.7.1.23), encoded by YP_001295984.1 or YP_001296957.1.
- ATP + Deamino-NAD+ + Ammonium -> AMP + H+ + NAD+ + Diphosphate in the cytosol. NAD synthase (nh3) (EC 6.3.1.5), encoded by YP_001296649.1 or YP_001296934.1.
- H2O + NMN -> Phosphate + N Ribosylnicotinamide C11H15N2O5 in the extracellular space. Nmn hydrolysis (EC 3.1.3.5), encoded by YP_001296662.1.
- H2O + Nicotinamide -> Nicotinate + Ammonium in the cytosol. Nicotinamidase (EC 3.5.1.19), no gene assigned.
- ATP + Pyridoxal -> ADP + H+ + Pyridoxal 5'-phosphate in the cytosol. Pyridoxal kinase (EC 2.7.1.35), no gene assigned.
- ATP + N Ribosylnicotinamide C11H15N2O5 -> ADP + H+ + NMN in the cytosol. Ribosylnicotinamide kinase (EC 2.7.1.22), encoded by YP_001295121.1.
- S-Adenosyl-L-methionine + NADPH + L-Tyrosine -> P-Cresol + 5'-Deoxyadenosine + Dehydroglycine + H+ + L-Methionine + NADP+ in the cytosol. Tyrosine lyase (EC 4.1.99.19), encoded by YP_001295361.1.
- Coproporphyrinogen III + 2 H+ + O2 -> 2 CO2 + 2 H2O + Protoporphyrinogen IX in the cytosol. Coproporphyrinogen oxidase (O2 required) (EC 1.3.3.3), encoded by YP_001294977.1 or YP_001295144.1 or (YP_001295144.1 and YP_001296061.1).
- 1.5 O2 + Protoporphyrinogen IX -> 3 H2O + Protoporphyrin in the cytosol. Protoporphyrinogen oxidase (aerobic) (EC 1.3.3.4), encoded by YP_001294987.1 or YP_001296888.1.
- 2 S-Adenosyl-L-methionine + Coproporphyrinogen III -> 2 CO2 + 2 5'-Deoxyadenosine + 2 L-Methionine + Protoporphyrinogen IX in the cytosol. Oxygen Independent coproporphyrinogen-III oxidase (EC 1.3.99.22), encoded by YP_001296061.1.
- L-Glutamate 1-semialdehyde <-> 5-Amino-4-oxopentanoate in the cytosol. Glutamate-1-semialdehyde aminotransferase (EC 5.4.3.8), encoded by YP_001296098.1.
- 2 5-Amino-4-oxopentanoate -> H+ + 2 H2O + Porphobilinogen in the cytosol. Porphobilinogen synthase (EC 4.2.1.24), encoded by YP_001294975.1.
- H2O + 4 Porphobilinogen -> Hydroxymethylbilane + 4 Ammonium in the cytosol. Hydroxymethylbilane synthase (EC 4.3.1.8), encoded by YP_001294983.1.
- Hydroxymethylbilane -> H2O + Uroporphyrinogen III in the cytosol. Uroporphyrinogen-III synthase (EC 4.2.1.75), encoded by YP_001294982.1.
- 4 H+ + Uroporphyrinogen III -> 4 CO2 + Coproporphyrinogen III in the cytosol. Uroporphyrinogen decarboxylase (uroporphyrinogen III) (EC 4.1.1.37), encoded by YP_001294981.1.
- L-Glutamyl-tRNA(Glu) + H+ + NADPH -> L-Glutamate 1-semialdehyde + NADP+ + TRNA (Glu) in the cytosol. Glutamyl-tRNA reductase (EC 1.2.1.70), encoded by YP_001294984.1.
- ATP + L-Glutamate + TRNA (Glu) -> AMP + L-Glutamyl-tRNA(Glu) + Diphosphate in the cytosol. Glutamyl-tRNA synthetase (EC 6.1.1.24), encoded by YP_001297352.1.

Genes: YP_001296107.1, YP_001295601.1, YP_001295258.1, YP_001295357.1, YP_001296890.1, YP_001295045.1, YP_001295170.1, YP_001294977.1, YP_001295144.1, YP_001296061.1, YP_001296465.1, YP_001295259.1, YP_001295464.1, YP_001296310.1, YP_001295403.1, YP_001295953.1, YP_001297346.1, YP_001296942.1, YP_001297260.1, YP_001296051.1, YP_001296875.2, YP_001295582.1, YP_001296699.1, YP_001296459.1, YP_001295213.1, YP_001296352.1, YP_001296489.1, YP_001294986.1, YP_001295439.1, YP_001295169.1, YP_001296098.1, YP_001296735.1, YP_001296629.1, YP_001294984.1, YP_001297352.1, YP_001296595.1, YP_001295518.1, YP_001294983.1, YP_001295359.1, YP_001295578.1, YP_001295627.1, YP_001296663.1, YP_001296095.1, YP_001296351.1, YP_001295801.1, YP_001296716.1, YP_001295984.1, YP_001296957.1, YP_001296649.1, YP_001296934.1, YP_001295081.1, YP_001295121.1, YP_001296662.1, YP_001296725.1, YP_001295402.1, YP_001295046.1, YP_001296578.1, YP_001297238.1, YP_001296955.1, YP_001295004.1, YP_001296017.1, YP_001297289.1, YP_001294975.1, YP_001296708.1, YP_001294987.1, YP_001296888.1, YP_001295575.1, YP_001296869.1, YP_001297239.1, YP_001297243.1, YP_001297245.1, YP_001297247.1, YP_001297248.1, YP_001297249.1, YP_001296550.1, YP_001296477.1, YP_001297182.1, YP_001295360.1, YP_001295361.1, YP_001296959.1, YP_001294982.1, YP_001294981.1